One subsystem of ecHumanGEM (ecModels, model), a genome-scale metabolic model of Homo sapiens: 326 reactions and 21 genes (part 6 of 6).

- 7.716e-07 prot_O96009 [cytosol] + pmet_HMR_5287 [lysosome] => 324 ADP [lysosome] + 38 alanine [lysosome] + 23 arginine [lysosome] + 5 asparagine [lysosome] + 14 aspartate [lysosome] + 6 cysteine [lysosome] + 15 glutamate [lysosome] + 7 glutamine [lysosome] + 28 glycine [lysosome] + 316 H+ [lysosome] + 10 histidine [lysosome] + 6 isoleucine [lysosome] + 37 leucine [lysosome] + 14 lysine [lysosome] + 14 methionine [lysosome] + 10 phenylalanine [lysosome] + 324 Pi [lysosome] + 26 proline [lysosome] + 25 serine [lysosome] + 10 threonine [lysosome] + 3 tryptophan [lysosome] + 14 tyrosine [lysosome] + 20 valine [lysosome]. (No8), encoded by NAPSA.
- 5.5556e-06 prot_P07711 [cytosol] + pmet_HMR_5287 [lysosome] => 324 ADP [lysosome] + 38 alanine [lysosome] + 23 arginine [lysosome] + 5 asparagine [lysosome] + 14 aspartate [lysosome] + 6 cysteine [lysosome] + 15 glutamate [lysosome] + 7 glutamine [lysosome] + 28 glycine [lysosome] + 316 H+ [lysosome] + 10 histidine [lysosome] + 6 isoleucine [lysosome] + 37 leucine [lysosome] + 14 lysine [lysosome] + 14 methionine [lysosome] + 10 phenylalanine [lysosome] + 324 Pi [lysosome] + 26 proline [lysosome] + 25 serine [lysosome] + 10 threonine [lysosome] + 3 tryptophan [lysosome] + 14 tyrosine [lysosome] + 20 valine [lysosome]. (No9), encoded by CTSL.
- 1.7806e-06 prot_O60911 [cytosol] + pmet_HMR_5287 [lysosome] => 324 ADP [lysosome] + 38 alanine [lysosome] + 23 arginine [lysosome] + 5 asparagine [lysosome] + 14 aspartate [lysosome] + 6 cysteine [lysosome] + 15 glutamate [lysosome] + 7 glutamine [lysosome] + 28 glycine [lysosome] + 316 H+ [lysosome] + 10 histidine [lysosome] + 6 isoleucine [lysosome] + 37 leucine [lysosome] + 14 lysine [lysosome] + 14 methionine [lysosome] + 10 phenylalanine [lysosome] + 324 Pi [lysosome] + 26 proline [lysosome] + 25 serine [lysosome] + 10 threonine [lysosome] + 3 tryptophan [lysosome] + 14 tyrosine [lysosome] + 20 valine [lysosome]. (No10), encoded by CTSV.
- 3.0525e-06 prot_P43235 [cytosol] + pmet_HMR_5287 [lysosome] => 324 ADP [lysosome] + 38 alanine [lysosome] + 23 arginine [lysosome] + 5 asparagine [lysosome] + 14 aspartate [lysosome] + 6 cysteine [lysosome] + 15 glutamate [lysosome] + 7 glutamine [lysosome] + 28 glycine [lysosome] + 316 H+ [lysosome] + 10 histidine [lysosome] + 6 isoleucine [lysosome] + 37 leucine [lysosome] + 14 lysine [lysosome] + 14 methionine [lysosome] + 10 phenylalanine [lysosome] + 324 Pi [lysosome] + 26 proline [lysosome] + 25 serine [lysosome] + 10 threonine [lysosome] + 3 tryptophan [lysosome] + 14 tyrosine [lysosome] + 20 valine [lysosome]. (No11), encoded by CTSK.
- 6.3131e-06 prot_P25774 [cytosol] + pmet_HMR_5287 [lysosome] => 324 ADP [lysosome] + 38 alanine [lysosome] + 23 arginine [lysosome] + 5 asparagine [lysosome] + 14 aspartate [lysosome] + 6 cysteine [lysosome] + 15 glutamate [lysosome] + 7 glutamine [lysosome] + 28 glycine [lysosome] + 316 H+ [lysosome] + 10 histidine [lysosome] + 6 isoleucine [lysosome] + 37 leucine [lysosome] + 14 lysine [lysosome] + 14 methionine [lysosome] + 10 phenylalanine [lysosome] + 324 Pi [lysosome] + 26 proline [lysosome] + 25 serine [lysosome] + 10 threonine [lysosome] + 3 tryptophan [lysosome] + 14 tyrosine [lysosome] + 20 valine [lysosome]. (No12), encoded by CTSS.
- 7.6313e-07 prot_P07858 [cytosol] + pmet_HMR_5287 [lysosome] => 324 ADP [lysosome] + 38 alanine [lysosome] + 23 arginine [lysosome] + 5 asparagine [lysosome] + 14 aspartate [lysosome] + 6 cysteine [lysosome] + 15 glutamate [lysosome] + 7 glutamine [lysosome] + 28 glycine [lysosome] + 316 H+ [lysosome] + 10 histidine [lysosome] + 6 isoleucine [lysosome] + 37 leucine [lysosome] + 14 lysine [lysosome] + 14 methionine [lysosome] + 10 phenylalanine [lysosome] + 324 Pi [lysosome] + 26 proline [lysosome] + 25 serine [lysosome] + 10 threonine [lysosome] + 3 tryptophan [lysosome] + 14 tyrosine [lysosome] + 20 valine [lysosome]. (No13), encoded by CTSB.
- 6.6677e-06 prot_O14773 [cytosol] + pmet_HMR_5287 [lysosome] => 324 ADP [lysosome] + 38 alanine [lysosome] + 23 arginine [lysosome] + 5 asparagine [lysosome] + 14 aspartate [lysosome] + 6 cysteine [lysosome] + 15 glutamate [lysosome] + 7 glutamine [lysosome] + 28 glycine [lysosome] + 316 H+ [lysosome] + 10 histidine [lysosome] + 6 isoleucine [lysosome] + 37 leucine [lysosome] + 14 lysine [lysosome] + 14 methionine [lysosome] + 10 phenylalanine [lysosome] + 324 Pi [lysosome] + 26 proline [lysosome] + 25 serine [lysosome] + 10 threonine [lysosome] + 3 tryptophan [lysosome] + 14 tyrosine [lysosome] + 20 valine [lysosome]. (No14), encoded by TPP1.
- 7.6313e-07 prot_P56202 [cytosol] + pmet_HMR_5287 [lysosome] => 324 ADP [lysosome] + 38 alanine [lysosome] + 23 arginine [lysosome] + 5 asparagine [lysosome] + 14 aspartate [lysosome] + 6 cysteine [lysosome] + 15 glutamate [lysosome] + 7 glutamine [lysosome] + 28 glycine [lysosome] + 316 H+ [lysosome] + 10 histidine [lysosome] + 6 isoleucine [lysosome] + 37 leucine [lysosome] + 14 lysine [lysosome] + 14 methionine [lysosome] + 10 phenylalanine [lysosome] + 324 Pi [lysosome] + 26 proline [lysosome] + 25 serine [lysosome] + 10 threonine [lysosome] + 3 tryptophan [lysosome] + 14 tyrosine [lysosome] + 20 valine [lysosome]. (No15), encoded by CTSW.
- 9.5785e-05 prot_Q9UBX1 [cytosol] + pmet_HMR_5287 [lysosome] => 324 ADP [lysosome] + 38 alanine [lysosome] + 23 arginine [lysosome] + 5 asparagine [lysosome] + 14 aspartate [lysosome] + 6 cysteine [lysosome] + 15 glutamate [lysosome] + 7 glutamine [lysosome] + 28 glycine [lysosome] + 316 H+ [lysosome] + 10 histidine [lysosome] + 6 isoleucine [lysosome] + 37 leucine [lysosome] + 14 lysine [lysosome] + 14 methionine [lysosome] + 10 phenylalanine [lysosome] + 324 Pi [lysosome] + 26 proline [lysosome] + 25 serine [lysosome] + 10 threonine [lysosome] + 3 tryptophan [lysosome] + 14 tyrosine [lysosome] + 20 valine [lysosome]. (No16), encoded by CTSF.
- 7.716e-07 prot_P14091 [cytosol] + pmet_HMR_5287 [lysosome] => 324 ADP [lysosome] + 38 alanine [lysosome] + 23 arginine [lysosome] + 5 asparagine [lysosome] + 14 aspartate [lysosome] + 6 cysteine [lysosome] + 15 glutamate [lysosome] + 7 glutamine [lysosome] + 28 glycine [lysosome] + 316 H+ [lysosome] + 10 histidine [lysosome] + 6 isoleucine [lysosome] + 37 leucine [lysosome] + 14 lysine [lysosome] + 14 methionine [lysosome] + 10 phenylalanine [lysosome] + 324 Pi [lysosome] + 26 proline [lysosome] + 25 serine [lysosome] + 10 threonine [lysosome] + 3 tryptophan [lysosome] + 14 tyrosine [lysosome] + 20 valine [lysosome]. (No17), encoded by CTSE.
- 7.6313e-07 prot_P43234 [cytosol] + pmet_HMR_5287 [lysosome] => 324 ADP [lysosome] + 38 alanine [lysosome] + 23 arginine [lysosome] + 5 asparagine [lysosome] + 14 aspartate [lysosome] + 6 cysteine [lysosome] + 15 glutamate [lysosome] + 7 glutamine [lysosome] + 28 glycine [lysosome] + 316 H+ [lysosome] + 10 histidine [lysosome] + 6 isoleucine [lysosome] + 37 leucine [lysosome] + 14 lysine [lysosome] + 14 methionine [lysosome] + 10 phenylalanine [lysosome] + 324 Pi [lysosome] + 26 proline [lysosome] + 25 serine [lysosome] + 10 threonine [lysosome] + 3 tryptophan [lysosome] + 14 tyrosine [lysosome] + 20 valine [lysosome]. (No18), encoded by CTSO.
- 349 ATP + glycogenin + 698 H2O => pmet_HMR_5288 in the cytosol. (arm), encoded by HACD1 or HACD2.
- pmet_HMR_5288 + 6.6138e-11 prot_B0YJ81 => 349 ADP + 22 alanine + 12 arginine + 12 asparagine + 26 aspartate + 6 cysteine + 15 glutamate + 14 glutamine + 18 glycine + 360 H+ + 9 histidine + 12 isoleucine + 39 leucine + 18 lysine + 8 methionine + 20 phenylalanine + 349 Pi + 15 proline + 31 serine + 25 threonine + 7 tryptophan + 13 tyrosine + 28 valine in the cytosol. (No1), encoded by HACD1.
- pmet_HMR_5288 + 6.6138e-11 prot_Q6Y1H2 => 349 ADP + 22 alanine + 12 arginine + 12 asparagine + 26 aspartate + 6 cysteine + 15 glutamate + 14 glutamine + 18 glycine + 360 H+ + 9 histidine + 12 isoleucine + 39 leucine + 18 lysine + 8 methionine + 20 phenylalanine + 349 Pi + 15 proline + 31 serine + 25 threonine + 7 tryptophan + 13 tyrosine + 28 valine in the cytosol. (No2), encoded by HACD2.
- 467 ATP + 934 H2O + PPARA => pmet_HMR_5289 in the lysosome. (arm), encoded by CTSA or CTSG or LGMN or CTSZ or CTSH or CTSC or CTSD or NAPSA or CTSL or CTSV or CTSK or CTSS or CTSB or TPP1 or CTSW or CTSF or CTSE or CTSO.
- 1.5632e-07 prot_P10619 [cytosol] + pmet_HMR_5289 [lysosome] => 467 ADP [lysosome] + 31 alanine [lysosome] + 19 arginine [lysosome] + 19 asparagine [lysosome] + 27 aspartate [lysosome] + 19 cysteine [lysosome] + 34 glutamate [lysosome] + 16 glutamine [lysosome] + 28 glycine [lysosome] + 476 H+ [lysosome] + 13 histidine [lysosome] + 29 isoleucine [lysosome] + 47 leucine [lysosome] + 33 lysine [lysosome] + 15 methionine [lysosome] + 22 phenylalanine [lysosome] + 467 Pi [lysosome] + 20 proline [lysosome] + 37 serine [lysosome] + 18 threonine [lysosome] + 14 tyrosine [lysosome] + 27 valine [lysosome]. (No1), encoded by CTSA.
- 2.7778e-06 prot_P08311 [cytosol] + pmet_HMR_5289 [lysosome] => 467 ADP [lysosome] + 31 alanine [lysosome] + 19 arginine [lysosome] + 19 asparagine [lysosome] + 27 aspartate [lysosome] + 19 cysteine [lysosome] + 34 glutamate [lysosome] + 16 glutamine [lysosome] + 28 glycine [lysosome] + 476 H+ [lysosome] + 13 histidine [lysosome] + 29 isoleucine [lysosome] + 47 leucine [lysosome] + 33 lysine [lysosome] + 15 methionine [lysosome] + 22 phenylalanine [lysosome] + 467 Pi [lysosome] + 20 proline [lysosome] + 37 serine [lysosome] + 18 threonine [lysosome] + 14 tyrosine [lysosome] + 27 valine [lysosome]. (No2), encoded by CTSG.
- 6.0386e-06 prot_Q99538 [cytosol] + pmet_HMR_5289 [lysosome] => 467 ADP [lysosome] + 31 alanine [lysosome] + 19 arginine [lysosome] + 19 asparagine [lysosome] + 27 aspartate [lysosome] + 19 cysteine [lysosome] + 34 glutamate [lysosome] + 16 glutamine [lysosome] + 28 glycine [lysosome] + 476 H+ [lysosome] + 13 histidine [lysosome] + 29 isoleucine [lysosome] + 47 leucine [lysosome] + 33 lysine [lysosome] + 15 methionine [lysosome] + 22 phenylalanine [lysosome] + 467 Pi [lysosome] + 20 proline [lysosome] + 37 serine [lysosome] + 18 threonine [lysosome] + 14 tyrosine [lysosome] + 27 valine [lysosome]. (No3), encoded by LGMN.
- 4.5687e-05 prot_Q9UBR2 [cytosol] + pmet_HMR_5289 [lysosome] => 467 ADP [lysosome] + 31 alanine [lysosome] + 19 arginine [lysosome] + 19 asparagine [lysosome] + 27 aspartate [lysosome] + 19 cysteine [lysosome] + 34 glutamate [lysosome] + 16 glutamine [lysosome] + 28 glycine [lysosome] + 476 H+ [lysosome] + 13 histidine [lysosome] + 29 isoleucine [lysosome] + 47 leucine [lysosome] + 33 lysine [lysosome] + 15 methionine [lysosome] + 22 phenylalanine [lysosome] + 467 Pi [lysosome] + 20 proline [lysosome] + 37 serine [lysosome] + 18 threonine [lysosome] + 14 tyrosine [lysosome] + 27 valine [lysosome]. (No4), encoded by CTSZ.
- 0.00010979 prot_P09668 [cytosol] + pmet_HMR_5289 [lysosome] => 467 ADP [lysosome] + 31 alanine [lysosome] + 19 arginine [lysosome] + 19 asparagine [lysosome] + 27 aspartate [lysosome] + 19 cysteine [lysosome] + 34 glutamate [lysosome] + 16 glutamine [lysosome] + 28 glycine [lysosome] + 476 H+ [lysosome] + 13 histidine [lysosome] + 29 isoleucine [lysosome] + 47 leucine [lysosome] + 33 lysine [lysosome] + 15 methionine [lysosome] + 22 phenylalanine [lysosome] + 467 Pi [lysosome] + 20 proline [lysosome] + 37 serine [lysosome] + 18 threonine [lysosome] + 14 tyrosine [lysosome] + 27 valine [lysosome]. (No5), encoded by CTSH.
- 9.4805e-07 prot_P53634 [cytosol] + pmet_HMR_5289 [lysosome] => 467 ADP [lysosome] + 31 alanine [lysosome] + 19 arginine [lysosome] + 19 asparagine [lysosome] + 27 aspartate [lysosome] + 19 cysteine [lysosome] + 34 glutamate [lysosome] + 16 glutamine [lysosome] + 28 glycine [lysosome] + 476 H+ [lysosome] + 13 histidine [lysosome] + 29 isoleucine [lysosome] + 47 leucine [lysosome] + 33 lysine [lysosome] + 15 methionine [lysosome] + 22 phenylalanine [lysosome] + 467 Pi [lysosome] + 20 proline [lysosome] + 37 serine [lysosome] + 18 threonine [lysosome] + 14 tyrosine [lysosome] + 27 valine [lysosome]. (No6), encoded by CTSC.
- 8.8464e-06 prot_P07339 [cytosol] + pmet_HMR_5289 [lysosome] => 467 ADP [lysosome] + 31 alanine [lysosome] + 19 arginine [lysosome] + 19 asparagine [lysosome] + 27 aspartate [lysosome] + 19 cysteine [lysosome] + 34 glutamate [lysosome] + 16 glutamine [lysosome] + 28 glycine [lysosome] + 476 H+ [lysosome] + 13 histidine [lysosome] + 29 isoleucine [lysosome] + 47 leucine [lysosome] + 33 lysine [lysosome] + 15 methionine [lysosome] + 22 phenylalanine [lysosome] + 467 Pi [lysosome] + 20 proline [lysosome] + 37 serine [lysosome] + 18 threonine [lysosome] + 14 tyrosine [lysosome] + 27 valine [lysosome]. (No7), encoded by CTSD.
- 7.716e-07 prot_O96009 [cytosol] + pmet_HMR_5289 [lysosome] => 467 ADP [lysosome] + 31 alanine [lysosome] + 19 arginine [lysosome] + 19 asparagine [lysosome] + 27 aspartate [lysosome] + 19 cysteine [lysosome] + 34 glutamate [lysosome] + 16 glutamine [lysosome] + 28 glycine [lysosome] + 476 H+ [lysosome] + 13 histidine [lysosome] + 29 isoleucine [lysosome] + 47 leucine [lysosome] + 33 lysine [lysosome] + 15 methionine [lysosome] + 22 phenylalanine [lysosome] + 467 Pi [lysosome] + 20 proline [lysosome] + 37 serine [lysosome] + 18 threonine [lysosome] + 14 tyrosine [lysosome] + 27 valine [lysosome]. (No8), encoded by NAPSA.
- 5.5556e-06 prot_P07711 [cytosol] + pmet_HMR_5289 [lysosome] => 467 ADP [lysosome] + 31 alanine [lysosome] + 19 arginine [lysosome] + 19 asparagine [lysosome] + 27 aspartate [lysosome] + 19 cysteine [lysosome] + 34 glutamate [lysosome] + 16 glutamine [lysosome] + 28 glycine [lysosome] + 476 H+ [lysosome] + 13 histidine [lysosome] + 29 isoleucine [lysosome] + 47 leucine [lysosome] + 33 lysine [lysosome] + 15 methionine [lysosome] + 22 phenylalanine [lysosome] + 467 Pi [lysosome] + 20 proline [lysosome] + 37 serine [lysosome] + 18 threonine [lysosome] + 14 tyrosine [lysosome] + 27 valine [lysosome]. (No9), encoded by CTSL.
- 1.7806e-06 prot_O60911 [cytosol] + pmet_HMR_5289 [lysosome] => 467 ADP [lysosome] + 31 alanine [lysosome] + 19 arginine [lysosome] + 19 asparagine [lysosome] + 27 aspartate [lysosome] + 19 cysteine [lysosome] + 34 glutamate [lysosome] + 16 glutamine [lysosome] + 28 glycine [lysosome] + 476 H+ [lysosome] + 13 histidine [lysosome] + 29 isoleucine [lysosome] + 47 leucine [lysosome] + 33 lysine [lysosome] + 15 methionine [lysosome] + 22 phenylalanine [lysosome] + 467 Pi [lysosome] + 20 proline [lysosome] + 37 serine [lysosome] + 18 threonine [lysosome] + 14 tyrosine [lysosome] + 27 valine [lysosome]. (No10), encoded by CTSV.
- 3.0525e-06 prot_P43235 [cytosol] + pmet_HMR_5289 [lysosome] => 467 ADP [lysosome] + 31 alanine [lysosome] + 19 arginine [lysosome] + 19 asparagine [lysosome] + 27 aspartate [lysosome] + 19 cysteine [lysosome] + 34 glutamate [lysosome] + 16 glutamine [lysosome] + 28 glycine [lysosome] + 476 H+ [lysosome] + 13 histidine [lysosome] + 29 isoleucine [lysosome] + 47 leucine [lysosome] + 33 lysine [lysosome] + 15 methionine [lysosome] + 22 phenylalanine [lysosome] + 467 Pi [lysosome] + 20 proline [lysosome] + 37 serine [lysosome] + 18 threonine [lysosome] + 14 tyrosine [lysosome] + 27 valine [lysosome]. (No11), encoded by CTSK.
- 6.3131e-06 prot_P25774 [cytosol] + pmet_HMR_5289 [lysosome] => 467 ADP [lysosome] + 31 alanine [lysosome] + 19 arginine [lysosome] + 19 asparagine [lysosome] + 27 aspartate [lysosome] + 19 cysteine [lysosome] + 34 glutamate [lysosome] + 16 glutamine [lysosome] + 28 glycine [lysosome] + 476 H+ [lysosome] + 13 histidine [lysosome] + 29 isoleucine [lysosome] + 47 leucine [lysosome] + 33 lysine [lysosome] + 15 methionine [lysosome] + 22 phenylalanine [lysosome] + 467 Pi [lysosome] + 20 proline [lysosome] + 37 serine [lysosome] + 18 threonine [lysosome] + 14 tyrosine [lysosome] + 27 valine [lysosome]. (No12), encoded by CTSS.
- 7.6313e-07 prot_P07858 [cytosol] + pmet_HMR_5289 [lysosome] => 467 ADP [lysosome] + 31 alanine [lysosome] + 19 arginine [lysosome] + 19 asparagine [lysosome] + 27 aspartate [lysosome] + 19 cysteine [lysosome] + 34 glutamate [lysosome] + 16 glutamine [lysosome] + 28 glycine [lysosome] + 476 H+ [lysosome] + 13 histidine [lysosome] + 29 isoleucine [lysosome] + 47 leucine [lysosome] + 33 lysine [lysosome] + 15 methionine [lysosome] + 22 phenylalanine [lysosome] + 467 Pi [lysosome] + 20 proline [lysosome] + 37 serine [lysosome] + 18 threonine [lysosome] + 14 tyrosine [lysosome] + 27 valine [lysosome]. (No13), encoded by CTSB.
- 6.6677e-06 prot_O14773 [cytosol] + pmet_HMR_5289 [lysosome] => 467 ADP [lysosome] + 31 alanine [lysosome] + 19 arginine [lysosome] + 19 asparagine [lysosome] + 27 aspartate [lysosome] + 19 cysteine [lysosome] + 34 glutamate [lysosome] + 16 glutamine [lysosome] + 28 glycine [lysosome] + 476 H+ [lysosome] + 13 histidine [lysosome] + 29 isoleucine [lysosome] + 47 leucine [lysosome] + 33 lysine [lysosome] + 15 methionine [lysosome] + 22 phenylalanine [lysosome] + 467 Pi [lysosome] + 20 proline [lysosome] + 37 serine [lysosome] + 18 threonine [lysosome] + 14 tyrosine [lysosome] + 27 valine [lysosome]. (No14), encoded by TPP1.
- 7.6313e-07 prot_P56202 [cytosol] + pmet_HMR_5289 [lysosome] => 467 ADP [lysosome] + 31 alanine [lysosome] + 19 arginine [lysosome] + 19 asparagine [lysosome] + 27 aspartate [lysosome] + 19 cysteine [lysosome] + 34 glutamate [lysosome] + 16 glutamine [lysosome] + 28 glycine [lysosome] + 476 H+ [lysosome] + 13 histidine [lysosome] + 29 isoleucine [lysosome] + 47 leucine [lysosome] + 33 lysine [lysosome] + 15 methionine [lysosome] + 22 phenylalanine [lysosome] + 467 Pi [lysosome] + 20 proline [lysosome] + 37 serine [lysosome] + 18 threonine [lysosome] + 14 tyrosine [lysosome] + 27 valine [lysosome]. (No15), encoded by CTSW.
- 9.5785e-05 prot_Q9UBX1 [cytosol] + pmet_HMR_5289 [lysosome] => 467 ADP [lysosome] + 31 alanine [lysosome] + 19 arginine [lysosome] + 19 asparagine [lysosome] + 27 aspartate [lysosome] + 19 cysteine [lysosome] + 34 glutamate [lysosome] + 16 glutamine [lysosome] + 28 glycine [lysosome] + 476 H+ [lysosome] + 13 histidine [lysosome] + 29 isoleucine [lysosome] + 47 leucine [lysosome] + 33 lysine [lysosome] + 15 methionine [lysosome] + 22 phenylalanine [lysosome] + 467 Pi [lysosome] + 20 proline [lysosome] + 37 serine [lysosome] + 18 threonine [lysosome] + 14 tyrosine [lysosome] + 27 valine [lysosome]. (No16), encoded by CTSF.
- 7.716e-07 prot_P14091 [cytosol] + pmet_HMR_5289 [lysosome] => 467 ADP [lysosome] + 31 alanine [lysosome] + 19 arginine [lysosome] + 19 asparagine [lysosome] + 27 aspartate [lysosome] + 19 cysteine [lysosome] + 34 glutamate [lysosome] + 16 glutamine [lysosome] + 28 glycine [lysosome] + 476 H+ [lysosome] + 13 histidine [lysosome] + 29 isoleucine [lysosome] + 47 leucine [lysosome] + 33 lysine [lysosome] + 15 methionine [lysosome] + 22 phenylalanine [lysosome] + 467 Pi [lysosome] + 20 proline [lysosome] + 37 serine [lysosome] + 18 threonine [lysosome] + 14 tyrosine [lysosome] + 27 valine [lysosome]. (No17), encoded by CTSE.
- 7.6313e-07 prot_P43234 [cytosol] + pmet_HMR_5289 [lysosome] => 467 ADP [lysosome] + 31 alanine [lysosome] + 19 arginine [lysosome] + 19 asparagine [lysosome] + 27 aspartate [lysosome] + 19 cysteine [lysosome] + 34 glutamate [lysosome] + 16 glutamine [lysosome] + 28 glycine [lysosome] + 476 H+ [lysosome] + 13 histidine [lysosome] + 29 isoleucine [lysosome] + 47 leucine [lysosome] + 33 lysine [lysosome] + 15 methionine [lysosome] + 22 phenylalanine [lysosome] + 467 Pi [lysosome] + 20 proline [lysosome] + 37 serine [lysosome] + 18 threonine [lysosome] + 14 tyrosine [lysosome] + 27 valine [lysosome]. (No18), encoded by CTSO.
- apoB48 + 4562 ATP + 9124 H2O => pmet_HMR_5290 in the lysosome. (arm), encoded by CTSA or CTSG or LGMN or CTSZ or CTSH or CTSC or CTSD or NAPSA or CTSL or CTSV or CTSK or CTSS or CTSB or TPP1 or CTSW or CTSF or CTSE or CTSO.
- 1.5632e-07 prot_P10619 [cytosol] + pmet_HMR_5290 [lysosome] => 4562 ADP [lysosome] + 276 alanine [lysosome] + 150 arginine [lysosome] + 245 asparagine [lysosome] + 234 aspartate [lysosome] + 24 cysteine [lysosome] + 297 glutamate [lysosome] + 231 glutamine [lysosome] + 207 glycine [lysosome] + 4587 H+ [lysosome] + 114 histidine [lysosome] + 287 isoleucine [lysosome] + 536 leucine [lysosome] + 356 lysine [lysosome] + 79 methionine [lysosome] + 224 phenylalanine [lysosome] + 4562 Pi [lysosome] + 171 proline [lysosome] + 393 serine [lysosome] + 299 threonine [lysosome] + 37 tryptophan [lysosome] + 153 tyrosine [lysosome] + 250 valine [lysosome]. (No1), encoded by CTSA.
- 2.7778e-06 prot_P08311 [cytosol] + pmet_HMR_5290 [lysosome] => 4562 ADP [lysosome] + 276 alanine [lysosome] + 150 arginine [lysosome] + 245 asparagine [lysosome] + 234 aspartate [lysosome] + 24 cysteine [lysosome] + 297 glutamate [lysosome] + 231 glutamine [lysosome] + 207 glycine [lysosome] + 4587 H+ [lysosome] + 114 histidine [lysosome] + 287 isoleucine [lysosome] + 536 leucine [lysosome] + 356 lysine [lysosome] + 79 methionine [lysosome] + 224 phenylalanine [lysosome] + 4562 Pi [lysosome] + 171 proline [lysosome] + 393 serine [lysosome] + 299 threonine [lysosome] + 37 tryptophan [lysosome] + 153 tyrosine [lysosome] + 250 valine [lysosome]. (No2), encoded by CTSG.
- 6.0386e-06 prot_Q99538 [cytosol] + pmet_HMR_5290 [lysosome] => 4562 ADP [lysosome] + 276 alanine [lysosome] + 150 arginine [lysosome] + 245 asparagine [lysosome] + 234 aspartate [lysosome] + 24 cysteine [lysosome] + 297 glutamate [lysosome] + 231 glutamine [lysosome] + 207 glycine [lysosome] + 4587 H+ [lysosome] + 114 histidine [lysosome] + 287 isoleucine [lysosome] + 536 leucine [lysosome] + 356 lysine [lysosome] + 79 methionine [lysosome] + 224 phenylalanine [lysosome] + 4562 Pi [lysosome] + 171 proline [lysosome] + 393 serine [lysosome] + 299 threonine [lysosome] + 37 tryptophan [lysosome] + 153 tyrosine [lysosome] + 250 valine [lysosome]. (No3), encoded by LGMN.
- 4.5687e-05 prot_Q9UBR2 [cytosol] + pmet_HMR_5290 [lysosome] => 4562 ADP [lysosome] + 276 alanine [lysosome] + 150 arginine [lysosome] + 245 asparagine [lysosome] + 234 aspartate [lysosome] + 24 cysteine [lysosome] + 297 glutamate [lysosome] + 231 glutamine [lysosome] + 207 glycine [lysosome] + 4587 H+ [lysosome] + 114 histidine [lysosome] + 287 isoleucine [lysosome] + 536 leucine [lysosome] + 356 lysine [lysosome] + 79 methionine [lysosome] + 224 phenylalanine [lysosome] + 4562 Pi [lysosome] + 171 proline [lysosome] + 393 serine [lysosome] + 299 threonine [lysosome] + 37 tryptophan [lysosome] + 153 tyrosine [lysosome] + 250 valine [lysosome]. (No4), encoded by CTSZ.
- 0.00010979 prot_P09668 [cytosol] + pmet_HMR_5290 [lysosome] => 4562 ADP [lysosome] + 276 alanine [lysosome] + 150 arginine [lysosome] + 245 asparagine [lysosome] + 234 aspartate [lysosome] + 24 cysteine [lysosome] + 297 glutamate [lysosome] + 231 glutamine [lysosome] + 207 glycine [lysosome] + 4587 H+ [lysosome] + 114 histidine [lysosome] + 287 isoleucine [lysosome] + 536 leucine [lysosome] + 356 lysine [lysosome] + 79 methionine [lysosome] + 224 phenylalanine [lysosome] + 4562 Pi [lysosome] + 171 proline [lysosome] + 393 serine [lysosome] + 299 threonine [lysosome] + 37 tryptophan [lysosome] + 153 tyrosine [lysosome] + 250 valine [lysosome]. (No5), encoded by CTSH.
- 9.4805e-07 prot_P53634 [cytosol] + pmet_HMR_5290 [lysosome] => 4562 ADP [lysosome] + 276 alanine [lysosome] + 150 arginine [lysosome] + 245 asparagine [lysosome] + 234 aspartate [lysosome] + 24 cysteine [lysosome] + 297 glutamate [lysosome] + 231 glutamine [lysosome] + 207 glycine [lysosome] + 4587 H+ [lysosome] + 114 histidine [lysosome] + 287 isoleucine [lysosome] + 536 leucine [lysosome] + 356 lysine [lysosome] + 79 methionine [lysosome] + 224 phenylalanine [lysosome] + 4562 Pi [lysosome] + 171 proline [lysosome] + 393 serine [lysosome] + 299 threonine [lysosome] + 37 tryptophan [lysosome] + 153 tyrosine [lysosome] + 250 valine [lysosome]. (No6), encoded by CTSC.
- 8.8464e-06 prot_P07339 [cytosol] + pmet_HMR_5290 [lysosome] => 4562 ADP [lysosome] + 276 alanine [lysosome] + 150 arginine [lysosome] + 245 asparagine [lysosome] + 234 aspartate [lysosome] + 24 cysteine [lysosome] + 297 glutamate [lysosome] + 231 glutamine [lysosome] + 207 glycine [lysosome] + 4587 H+ [lysosome] + 114 histidine [lysosome] + 287 isoleucine [lysosome] + 536 leucine [lysosome] + 356 lysine [lysosome] + 79 methionine [lysosome] + 224 phenylalanine [lysosome] + 4562 Pi [lysosome] + 171 proline [lysosome] + 393 serine [lysosome] + 299 threonine [lysosome] + 37 tryptophan [lysosome] + 153 tyrosine [lysosome] + 250 valine [lysosome]. (No7), encoded by CTSD.
- 7.716e-07 prot_O96009 [cytosol] + pmet_HMR_5290 [lysosome] => 4562 ADP [lysosome] + 276 alanine [lysosome] + 150 arginine [lysosome] + 245 asparagine [lysosome] + 234 aspartate [lysosome] + 24 cysteine [lysosome] + 297 glutamate [lysosome] + 231 glutamine [lysosome] + 207 glycine [lysosome] + 4587 H+ [lysosome] + 114 histidine [lysosome] + 287 isoleucine [lysosome] + 536 leucine [lysosome] + 356 lysine [lysosome] + 79 methionine [lysosome] + 224 phenylalanine [lysosome] + 4562 Pi [lysosome] + 171 proline [lysosome] + 393 serine [lysosome] + 299 threonine [lysosome] + 37 tryptophan [lysosome] + 153 tyrosine [lysosome] + 250 valine [lysosome]. (No8), encoded by NAPSA.
- 5.5556e-06 prot_P07711 [cytosol] + pmet_HMR_5290 [lysosome] => 4562 ADP [lysosome] + 276 alanine [lysosome] + 150 arginine [lysosome] + 245 asparagine [lysosome] + 234 aspartate [lysosome] + 24 cysteine [lysosome] + 297 glutamate [lysosome] + 231 glutamine [lysosome] + 207 glycine [lysosome] + 4587 H+ [lysosome] + 114 histidine [lysosome] + 287 isoleucine [lysosome] + 536 leucine [lysosome] + 356 lysine [lysosome] + 79 methionine [lysosome] + 224 phenylalanine [lysosome] + 4562 Pi [lysosome] + 171 proline [lysosome] + 393 serine [lysosome] + 299 threonine [lysosome] + 37 tryptophan [lysosome] + 153 tyrosine [lysosome] + 250 valine [lysosome]. (No9), encoded by CTSL.
- 1.7806e-06 prot_O60911 [cytosol] + pmet_HMR_5290 [lysosome] => 4562 ADP [lysosome] + 276 alanine [lysosome] + 150 arginine [lysosome] + 245 asparagine [lysosome] + 234 aspartate [lysosome] + 24 cysteine [lysosome] + 297 glutamate [lysosome] + 231 glutamine [lysosome] + 207 glycine [lysosome] + 4587 H+ [lysosome] + 114 histidine [lysosome] + 287 isoleucine [lysosome] + 536 leucine [lysosome] + 356 lysine [lysosome] + 79 methionine [lysosome] + 224 phenylalanine [lysosome] + 4562 Pi [lysosome] + 171 proline [lysosome] + 393 serine [lysosome] + 299 threonine [lysosome] + 37 tryptophan [lysosome] + 153 tyrosine [lysosome] + 250 valine [lysosome]. (No10), encoded by CTSV.
- 3.0525e-06 prot_P43235 [cytosol] + pmet_HMR_5290 [lysosome] => 4562 ADP [lysosome] + 276 alanine [lysosome] + 150 arginine [lysosome] + 245 asparagine [lysosome] + 234 aspartate [lysosome] + 24 cysteine [lysosome] + 297 glutamate [lysosome] + 231 glutamine [lysosome] + 207 glycine [lysosome] + 4587 H+ [lysosome] + 114 histidine [lysosome] + 287 isoleucine [lysosome] + 536 leucine [lysosome] + 356 lysine [lysosome] + 79 methionine [lysosome] + 224 phenylalanine [lysosome] + 4562 Pi [lysosome] + 171 proline [lysosome] + 393 serine [lysosome] + 299 threonine [lysosome] + 37 tryptophan [lysosome] + 153 tyrosine [lysosome] + 250 valine [lysosome]. (No11), encoded by CTSK.
- 6.3131e-06 prot_P25774 [cytosol] + pmet_HMR_5290 [lysosome] => 4562 ADP [lysosome] + 276 alanine [lysosome] + 150 arginine [lysosome] + 245 asparagine [lysosome] + 234 aspartate [lysosome] + 24 cysteine [lysosome] + 297 glutamate [lysosome] + 231 glutamine [lysosome] + 207 glycine [lysosome] + 4587 H+ [lysosome] + 114 histidine [lysosome] + 287 isoleucine [lysosome] + 536 leucine [lysosome] + 356 lysine [lysosome] + 79 methionine [lysosome] + 224 phenylalanine [lysosome] + 4562 Pi [lysosome] + 171 proline [lysosome] + 393 serine [lysosome] + 299 threonine [lysosome] + 37 tryptophan [lysosome] + 153 tyrosine [lysosome] + 250 valine [lysosome]. (No12), encoded by CTSS.
- 7.6313e-07 prot_P07858 [cytosol] + pmet_HMR_5290 [lysosome] => 4562 ADP [lysosome] + 276 alanine [lysosome] + 150 arginine [lysosome] + 245 asparagine [lysosome] + 234 aspartate [lysosome] + 24 cysteine [lysosome] + 297 glutamate [lysosome] + 231 glutamine [lysosome] + 207 glycine [lysosome] + 4587 H+ [lysosome] + 114 histidine [lysosome] + 287 isoleucine [lysosome] + 536 leucine [lysosome] + 356 lysine [lysosome] + 79 methionine [lysosome] + 224 phenylalanine [lysosome] + 4562 Pi [lysosome] + 171 proline [lysosome] + 393 serine [lysosome] + 299 threonine [lysosome] + 37 tryptophan [lysosome] + 153 tyrosine [lysosome] + 250 valine [lysosome]. (No13), encoded by CTSB.
- 6.6677e-06 prot_O14773 [cytosol] + pmet_HMR_5290 [lysosome] => 4562 ADP [lysosome] + 276 alanine [lysosome] + 150 arginine [lysosome] + 245 asparagine [lysosome] + 234 aspartate [lysosome] + 24 cysteine [lysosome] + 297 glutamate [lysosome] + 231 glutamine [lysosome] + 207 glycine [lysosome] + 4587 H+ [lysosome] + 114 histidine [lysosome] + 287 isoleucine [lysosome] + 536 leucine [lysosome] + 356 lysine [lysosome] + 79 methionine [lysosome] + 224 phenylalanine [lysosome] + 4562 Pi [lysosome] + 171 proline [lysosome] + 393 serine [lysosome] + 299 threonine [lysosome] + 37 tryptophan [lysosome] + 153 tyrosine [lysosome] + 250 valine [lysosome]. (No14), encoded by TPP1.
- 7.6313e-07 prot_P56202 [cytosol] + pmet_HMR_5290 [lysosome] => 4562 ADP [lysosome] + 276 alanine [lysosome] + 150 arginine [lysosome] + 245 asparagine [lysosome] + 234 aspartate [lysosome] + 24 cysteine [lysosome] + 297 glutamate [lysosome] + 231 glutamine [lysosome] + 207 glycine [lysosome] + 4587 H+ [lysosome] + 114 histidine [lysosome] + 287 isoleucine [lysosome] + 536 leucine [lysosome] + 356 lysine [lysosome] + 79 methionine [lysosome] + 224 phenylalanine [lysosome] + 4562 Pi [lysosome] + 171 proline [lysosome] + 393 serine [lysosome] + 299 threonine [lysosome] + 37 tryptophan [lysosome] + 153 tyrosine [lysosome] + 250 valine [lysosome]. (No15), encoded by CTSW.
- 9.5785e-05 prot_Q9UBX1 [cytosol] + pmet_HMR_5290 [lysosome] => 4562 ADP [lysosome] + 276 alanine [lysosome] + 150 arginine [lysosome] + 245 asparagine [lysosome] + 234 aspartate [lysosome] + 24 cysteine [lysosome] + 297 glutamate [lysosome] + 231 glutamine [lysosome] + 207 glycine [lysosome] + 4587 H+ [lysosome] + 114 histidine [lysosome] + 287 isoleucine [lysosome] + 536 leucine [lysosome] + 356 lysine [lysosome] + 79 methionine [lysosome] + 224 phenylalanine [lysosome] + 4562 Pi [lysosome] + 171 proline [lysosome] + 393 serine [lysosome] + 299 threonine [lysosome] + 37 tryptophan [lysosome] + 153 tyrosine [lysosome] + 250 valine [lysosome]. (No16), encoded by CTSF.
- 7.716e-07 prot_P14091 [cytosol] + pmet_HMR_5290 [lysosome] => 4562 ADP [lysosome] + 276 alanine [lysosome] + 150 arginine [lysosome] + 245 asparagine [lysosome] + 234 aspartate [lysosome] + 24 cysteine [lysosome] + 297 glutamate [lysosome] + 231 glutamine [lysosome] + 207 glycine [lysosome] + 4587 H+ [lysosome] + 114 histidine [lysosome] + 287 isoleucine [lysosome] + 536 leucine [lysosome] + 356 lysine [lysosome] + 79 methionine [lysosome] + 224 phenylalanine [lysosome] + 4562 Pi [lysosome] + 171 proline [lysosome] + 393 serine [lysosome] + 299 threonine [lysosome] + 37 tryptophan [lysosome] + 153 tyrosine [lysosome] + 250 valine [lysosome]. (No17), encoded by CTSE.
- 7.6313e-07 prot_P43234 [cytosol] + pmet_HMR_5290 [lysosome] => 4562 ADP [lysosome] + 276 alanine [lysosome] + 150 arginine [lysosome] + 245 asparagine [lysosome] + 234 aspartate [lysosome] + 24 cysteine [lysosome] + 297 glutamate [lysosome] + 231 glutamine [lysosome] + 207 glycine [lysosome] + 4587 H+ [lysosome] + 114 histidine [lysosome] + 287 isoleucine [lysosome] + 536 leucine [lysosome] + 356 lysine [lysosome] + 79 methionine [lysosome] + 224 phenylalanine [lysosome] + 4562 Pi [lysosome] + 171 proline [lysosome] + 393 serine [lysosome] + 299 threonine [lysosome] + 37 tryptophan [lysosome] + 153 tyrosine [lysosome] + 250 valine [lysosome]. (No18), encoded by CTSO.

Subsystem: Protein degradation